MapMan bin: Cell division > cytokinesis
Species: Solanum tuberosum
Database: MapMan bin assignment (Mercator4 v7, UniTato)
Identifier: 12.4
Parent bin: Cell division
Child terms with annotated genes: Cell division > cytokinesis > endoplasmic reticulum (ER) reorganisation (27); Cell division > cytokinesis > cell-plate formation (22); Cell division > cytokinesis > preprophase microtubule organization (27); Cell division > cytokinesis > phragmoplast microtubule organization (13); Cell division > cytokinesis > phragmoplast disassembly (19)

Cell division > cytokinesis > endoplasmic reticulum (ER) reorganisation (27):
Soltu.DM.01G023480, Soltu.DM.01G034300, Soltu.DM.01G046960, Soltu.DM.02G003380, Soltu.DM.02G029340, Soltu.DM.02G029420, Soltu.DM.03G006930, Soltu.DM.03G023210, Soltu.DM.03G033610, Soltu.DM.03G036370, Soltu.DM.04G025900, Soltu.DM.05G003840, Soltu.DM.06G011410, Soltu.DM.06G013550, Soltu.DM.06G015920, Soltu.DM.06G015940, Soltu.DM.06G032990, Soltu.DM.07G014640, Soltu.DM.07G028480, Soltu.DM.08G028490, Soltu.DM.09G000720, Soltu.DM.09G014070, Soltu.DM.10G000660, Soltu.DM.10G005850, Soltu.DM.12G009590,
Soltu.DM.12G023860, Sotub05g017250

Cell division > cytokinesis > cell-plate formation (22):
- Soltu.DM.10G008460
- Soltu.DM.06G033900
- Soltu.DM.08G025960
- Soltu.DM.01G000500
- Soltu.DM.08G023230
- Soltu.DM.01G031940
- Soltu.DM.01G021920
- Soltu.DM.09G018170
- Soltu.DM.06G007280
- Soltu.DM.01G035090
- Soltu.DM.06G014770
- Soltu.DM.03G016150
- Soltu.DM.05G020160
- Soltu.DM.01G029860
- Soltu.DM.02G012080
- Soltu.DM.08G014220
- Soltu.DM.12G004490
- Soltu.DM.08G023450
- Soltu.DM.02G013340
- Soltu.DM.08G026290
- Soltu.DM.11G022600
- Soltu.DM.10G023970

Cell division > cytokinesis > preprophase microtubule organization (27):
- Soltu.DM.01G001500
- Soltu.DM.01G010360
- Soltu.DM.01G013460
- Soltu.DM.01G022380
- Soltu.DM.01G028660
- Soltu.DM.01G038990
- Soltu.DM.02G012810
- Soltu.DM.02G018050
- Soltu.DM.02G030780
- Soltu.DM.03G029140
- Soltu.DM.04G000130
- Soltu.DM.04G001870
- Soltu.DM.04G006100
- Soltu.DM.04G019020
- Soltu.DM.04G019030
- Soltu.DM.04G031230
- Soltu.DM.05G002820
- Soltu.DM.05G006870
- Soltu.DM.06G002130
- Soltu.DM.06G006220
- Soltu.DM.06G025160
- Soltu.DM.06G030540
- Soltu.DM.07G025420
- Soltu.DM.09G018600
- Soltu.DM.11G022980
- Soltu.DM.12G006570
- Soltu.DM.12G022100

Cell division > cytokinesis > phragmoplast microtubule organization (13):
Soltu.DM.03G030460 Soltu.DM.01G017980 Soltu.DM.01G048230 Soltu.DM.08G005360 Soltu.DM.03G000700 Soltu.DM.07G026660 Soltu.DM.03G021060 Soltu.DM.12G021430 Soltu.DM.02G028210 Soltu.DM.03G016070 Soltu.DM.09G026920 Soltu.DM.11G025330 Soltu.DM.11G024570

Cell division > cytokinesis > phragmoplast disassembly (19):
Soltu.DM.08G006040, Soltu.DM.05G019600, Soltu.DM.12G025970, Soltu.DM.02G002320, Soltu.DM.01G038590, Soltu.DM.07G007360, Soltu.DM.04G004630, Soltu.DM.03G014610, Soltu.DM.12G019640, Soltu.DM.11G025980, Soltu.DM.03G033640, Soltu.DM.08G028240, Soltu.DM.06G005160, Soltu.DM.01G024480, Soltu.DM.07G013390, Soltu.DM.01G034030, Soltu.DM.06G023430, Soltu.DM.03G033980, Soltu.DM.02G018180
